Exchange and demand reactions in Legionella waltersii ATCC 51914
Subsystem of EMBL GEMs Legionella waltersii ATCC 51914, a genome-scale metabolic model of Legionella waltersii ATCC 51914. It holds 132 reactions.

Boundary reactions, extracellular space, both ways: (S)-Propane-1,2-diol; D-Glucose; H2O; H+; 2-Phosphoglycolate; L-Leucine; 3-Oxoadipate; 4-Hydroxybenzoate; L-Alanine; Chloride; L-Arabinose; 4-Aminobutanoate; Acetoacetate; Acetaldehyde; Acetate; Phosphate; R Acetoin; Ammonium; Adenine; Agmatine; L-Malate; D-Alanyl-D-alanine; L-Asparagine; L-Cysteine; D-Alanine; L-Glutamine; Glycine; L-Serine; L-Arginine; Allantoin; N-Acetyl-D-glucosamine(anhydrous)N-Acetylmuramic acid; Fe3+; L-Lysine; Ornithine; L-Aspartate; Arsenite; Arsenate; Potassium; L-Proline; Beta-Alanine; Methanol; Butyrate (n-C4:0); Benzoate; Calcium; Citrate; L-Citrulline; Magnesium; Mn2+; Co2+; Zinc; Succinate; Formate; CO2; Core oligosaccharide lipid A; Cu2+; Cu+; O2; L-Glutamate; Diacetyl; Decanoate (n-C10:0); Dodecanoate (n-C12:0); D-Serine; D-Galacturonate; Hexadecanoate (n-C16:0); Hexadecenoate (n-C16:1); Octadecanoate (n-C18:0); Octadecenoate (n-C18:1); Tetradecanoate (n-C14:0); Ethanolamine; Ethanol; H2; Formaldehyde; Fe2+; Enterochelin; Fe-enterobactin; Fumarate; Sn-Glycero-3-phosphocholine; Sn-Glycero-3-phospho-1-inositol; Glycerophosphoserine; D-Galactose; Beta D-Galactose; Reduced glutathione; D-Glucuronate; Glycerol 3-phosphate; D-Glyceraldehyde; Glycine betaine; Glycerol 2-phosphate; Glycerol; Oxidized glutathione; Hydrogen peroxide; Guanine; Hydrogen sulfide; 3-hydroxycinnamic acid; L-Histidine; Hypoxanthine; Hexanoate (n-C6:0); Isobutyrate; L-Isoleucine; Myo-Inositol; KDO(2)-lipid IV(A); KDO(2)-lipid (A); Hepta-acylated core oligosaccharide lipid A (E. coli); Hepta-acylated KDO(2)-lipid (A); L-Methionine; Nitrite; UMP; Nitrate; Oxaloacetate; Undecaprenyl diphosphate galactose-rhamnose-mannose-abequose-acetyl; Octanoate (n-C8:0); Orotate; Phthiocerol dimycocerosate A (Mtb); Propionate (n-C3:0); L-Prolinylglycine; Putrescine; Pyruvate; Sulfate; L-Tyrosine; L-Valine; Spermidine; Salmochelin-S4-Fe-III; Salmochelin-S4; Sulfur; Toluene; Thiosulfate; Tetradecenoate (n-C14:1); Xanthine.
Boundary reactions, cytosol, leaves the system: 2-Octaprenyl-6-hydroxyphenol; 4-Hydroxy-benzyl alcohol; 5'-deoxyribose; Heme O; Lipoate (protein bound).